Pathway: Butanoate metabolism - Microbulbifer harenosus CGMCC 1.13584
KEGG pathway mhau00650
Organism: Microbulbifer harenosus CGMCC 1.13584
The steps and any description are KEGG's general ones. This genome's genes are matched to them by orthology.
Only part of this genome's gene assignments is listed here.
Class: Metabolism > Carbohydrate metabolism

Reactions
- Pyruvate => (S)-2-Acetolactate. (S)-2-Acetolactate + CO2 <=> 2 Pyruvate (R00226, EC 2.2.1.6). Catalysed by acetolactate synthase I/III small subunit: ilvN (ACONUD_11220).
